# Biosynthesis of various plant secondary metabolites - Streptomyces flavofungini
KEGG pathway sfp00999
Organism: Streptomyces flavofungini (Prokaryotes > Bacteria > Actinomycetota > Streptomyces)
Genes are placed on KEGG's reference pathway by orthology. The organism may not use every step.
Class: Metabolism > Biosynthesis of other secondary metabolites

## Reactions
L-Methionine => S-Adenosyl-L-methionine. Orthophosphate + Diphosphate + S-Adenosyl-L-methionine <=> ATP + L-Methionine + H2O (R00177, EC 2.5.1.6). Catalysed by S-adenosylmethionine synthetase: metK (QUY26_11375), QUY26_17375, metK (QUY26_33745).
cis-beta-D-Glucosyl-2-hydroxycinnamate => cis-2-Hydroxycinnamate. cis-beta-D-Glucosyl-2-hydroxycinnamate + H2O <=> cis-2-Hydroxycinnamate + D-Glucose (R04998, EC 3.2.1.21). Catalysed by beta-glucosidase: QUY26_04865; beta-glucosidase: QUY26_25340, QUY26_26705.
